Pyruvate metabolism in Enterobacter roggenkampii 35734
Subsystem of AGORA2 Enterobacter roggenkampii 35734, a genome-scale metabolic model of Enterobacter roggenkampii 35734, version 2.01. It holds 25 reactions and 33 genes.

- Aminoacetaldehyde + Water + Nicotinamide adenine dinucleotide ⇌ Glycine + 2 proton + Nicotinamide adenine dinucleotide - reduced in the cytosol. aldehyde dehydrogenase (aminoacetaldehyde, nad[c]) (EC 1.2.1.3), encoded by LI67_RS03725.
- (R)-Acetoin + Nicotinamide adenine dinucleotide → Diacetyl + proton + Nicotinamide adenine dinucleotide - reduced in the cytosol. acetoin dehydrogenase (EC 1.1.1.5), encoded by LI67_RS06515.
- Carbon dioxide + Nicotinamide adenine dinucleotide - reduced + Succinyl-CoA → 2-Oxoglutarate + Coenzyme A + Nicotinamide adenine dinucleotide in the cytosol. 2-Oxogluterate synthase (EC 1.2.4.2, 1.8.1.4, 2.3.1.61), encoded by LI67_RS07210 or LI67_RS07215.
- D-Glyceraldehyde + proton + Nicotinamide adenine dinucleotide - reduced ⇌ Glycerol + Nicotinamide adenine dinucleotide in the cytosol. alcohol dehydrogenase (glycerol) (EC 1.1.1.1), encoded by LI67_RS14085 or LI67_RS21430 or LI67_RS13065 or LI67_RS00825.
- Water + (S)-lactaldehyde + Nicotinamide adenine dinucleotide → 2 proton + L-lactate + Nicotinamide adenine dinucleotide - reduced in the cytosol. Lactaldehyde Dehydrogenase (EC 1.2.1.22), encoded by LI67_RS01540.
- 2 Ferricytochrome c + L-lactate → 2 Ferrocytochrome C + 2 proton + Pyruvate in the cytosol. L-Lactate dehydrogenase, irreversible, encoded by LI67_RS01480.
- D-lactate + Nicotinamide adenine dinucleotide ⇌ proton + Nicotinamide adenine dinucleotide - reduced + Pyruvate in the cytosol. D-Lactate Dehydrogenase (EC 1.1.1.28), encoded by LI67_RS15940 or LI67_RS15415.
- Coenzyme A + Pyruvate → Acetyl-CoA + Formate in the cytosol. pyruvate formate lyase (EC 2.3.1.54), encoded by (LI67_RS18015 or LI67_RS23645 or LI67_RS20965 or LI67_RS07760) or (LI67_RS07765 or LI67_RS23640 or LI67_RS08255).
- Acetaldehyde + Coenzyme A + Nicotinamide adenine dinucleotide ⇌ Acetyl-CoA + proton + Nicotinamide adenine dinucleotide - reduced in the cytosol. acetaldehyde dehydrogenase (acetylating) (EC 1.2.1.10), encoded by LI67_RS13065.
- Acetyl-CoA + Carboxybiotin-carboxyl-carrier protein → Holocarboxylase (biotin covalent bound to Lys residue of apoC) + Malonyl-CoA in the cytosol. Acetyl-CoA:carbon-dioxide ligase (ADP-forming) (EC 6.4.1.2), encoded by LI67_RS16635 and LI67_RS04990.
- Acetyl-CoA + Carbon dioxide + Reduced ferredoxin ⇌ Coenzyme A + Oxidized ferredoxin + proton + Pyruvate in the cytosol. Pyruvate-flavodoxin oxidoreductase (EC 1.2.7.-) (EC 1.2.7.1), encoded by LI67_RS13605.
- Water + Pyruvate + Ubiquinone-8 → Acetate + Carbon dioxide + Ubiquinol-8 in the cytosol. pyruvate oxidase (EC 1.2.2.2), encoded by LI67_RS08115.
- Acetate + ATP ⇌ Acetyl phosphate + ADP in the cytosol. acetate kinase (EC 2.7.2.1), encoded by LI67_RS16510 or LI67_RS20970.
- Acetyl phosphate + Water → Acetate + proton + hydrogenphosphate in the cytosol. acylphosphatase (2) (EC 3.6.1.7), encoded by LI67_RS08835.
- Acetyl-CoA + hydrogenphosphate ⇌ Acetyl phosphate + Coenzyme A in the cytosol. phosphotransacetylase (EC 2.3.1.8), encoded by LI67_RS16515.
- proton + Pyruvate → Acetaldehyde + Carbon dioxide in the cytosol. pyruvate decarboxylase (EC 4.1.1.1), encoded by LI67_RS17070.
- L-lactate + Ubiquinone-8 → Pyruvate + Ubiquinol-8 in the cytosol. L-Lactate dehydrogenase (ubiquinone) (EC 1.1.2.3), encoded by LI67_RS01480.
- L-lactate + Menaquinone 8 → Menaquinol 8 + Pyruvate in the cytosol. L-Lactate dehydrogenase (menaquinone) (EC 1.1.2.3), encoded by LI67_RS01480.
- L-malate + Nicotinamide adenine dinucleotide phosphate → Carbon dioxide + Nicotinamide adenine dinucleotide phosphate - reduced + Pyruvate in the cytosol. Malic Enzyme (NADP) (EC 1.1.1.40), encoded by LI67_RS17260.
- Dihydroxyacetone phosphate → methylglyoxal + hydrogenphosphate in the cytosol. Methylglyoxal Synthase (EC 4.2.3.3), encoded by LI67_RS08800.
- Reduced glutathione + methylglyoxal → (R)-S-lactoylglutathionate(1-) in the cytosol. Lactoylglutathione Lyase (EC 4.4.1.5), encoded by LI67_RS10465.
- Water + (R)-S-lactoylglutathionate(1-) → Reduced glutathione + proton + D-lactate in the cytosol. Hydroxyacylglutathione Hydrolase (EC 3.1.2.6), encoded by LI67_RS05135.
- 2 Ferricytochrome c + D-lactate → 2 Ferrocytochrome C + 2 proton + Pyruvate in the cytosol. D-Lactate dehydrogenase irreversible (EC 1.1.2.4, 1.1.2.5), encoded by LI67_RS15415 or LI67_RS15940.
- D-lactate + Ubiquinone-8 → Pyruvate + Ubiquinol-8 in the cytosol. D-lactate dehydrogenase (EC 1.1.2.4), encoded by LI67_RS15415 or LI67_RS15940.
- proton + Oxaloacetate + hydrogenphosphate ⇌ Carbon dioxide + Water + Phosphoenolpyruvate in the cytosol. phosphoenolpyruvate carboxylase, reversible (EC 4.1.1.31), encoded by LI67_RS23625.